EMBL GEMs Geosporobacter ferrireducens IRF9: Pyruvate metabolism
Organism: Geosporobacter ferrireducens IRF9
11 reactions and 23 genes.
The model file names no subsystems; reactions are grouped by the subsystem or pathway that their identifiers have in BiGG, VMH, KEGG or MetaCyc, so a group may be only a fragment of its pathway.

1. Acetate kinase (ACKr), EC 2.7.2.15
   Acetate + ATP ⇌ Acetyl phosphate + ADP  (cytosol)
   Genes: WP_069973953.1

2. Phosphotransacetylase (PTAr), EC 2.3.1.8
   Acetyl-CoA + Phosphate ⇌ Acetyl phosphate + Coenzyme A  (cytosol)
   Genes: WP_069981515.1 or WP_083273444.1

3. Lactate racemase (LacR), EC 5.1.2.1
   L-Lactate ⇌ D-Lactate  (cytosol)
   Genes: WP_069978417.1

4. D-lactate dehydrogenase (LDH_D), EC 1.1.1.28
   D-Lactate + Nicotinamide adenine dinucleotide ⇌ H+ + Nicotinamide adenine dinucleotide - reduced + Pyruvate  (cytosol)
   Genes: WP_069978560.1

5. Pyruvate formate lyase (PFL), EC 2.3.1.54
   Coenzyme A + Pyruvate → Acetyl-CoA + Formate  (cytosol)
   Genes: WP_069980516.1 or (WP_069974447.1 and WP_069981300.1) or (WP_069975135.1 and WP_069979368.1) or (WP_069975527.1 and WP_069978319.1) or (WP_069980516.1 and WP_069980517.1)

6. Acetaldehyde dehydrogenase (acetylating) (ACALD), EC 1.2.1.10
   Acetaldehyde + Coenzyme A + Nicotinamide adenine dinucleotide ⇌ Acetyl-CoA + H+ + Nicotinamide adenine dinucleotide - reduced  (cytosol)
   Genes: WP_069977309.1 or WP_069978183.1 or WP_069978934.1

7. Acetaldehyde dehydrogenase (ADHEr)
   Acetyl-CoA + 2 H+ + 2 Nicotinamide adenine dinucleotide - reduced → Coenzyme A + Ethanol + 2 Nicotinamide adenine dinucleotide  (cytosol)
   Genes: WP_069977309.1

8. Alcohol dehydrogenase (ethanol) (ALCD2x), EC 1.1.1.71
   Ethanol + Nicotinamide adenine dinucleotide ⇌ Acetaldehyde + H+ + Nicotinamide adenine dinucleotide - reduced  (cytosol)
   Genes: WP_069974545.1 or WP_069975431.1 or WP_069977309.1 or WP_069977831.1 or WP_069979029.1

9. Alcohol dehydrogenase  reverse rxn  acetaldehyde   ethanol (ALCD2ir), EC 1.1.1.71
   Acetaldehyde + H+ + Nicotinamide adenine dinucleotide - reduced → Ethanol + Nicotinamide adenine dinucleotide  (cytosol)
   Genes: WP_069974545.1 or WP_069977309.1

10. Succinyl-CoA:acetate CoA transferase (SUCOAACTr), EC 2.8.3.18
   Acetate + Succinyl-CoA ⇌ Acetyl-CoA + Succinate  (cytosol)
   Genes: WP_069978544.1

11. Oxaloacetate decarboxylase (OAADC), EC 4.1.1.3
   H+ + Oxaloacetate → CO2 + Pyruvate  (cytosol)
   Genes: WP_069975560.1 or WP_069980862.1